# Vesicle trafficking > post-Golgi trafficking > target membrane fusion > membrane fusion complexes > Qc-type SNARE components > SYP5-group component

Organism: Oryza sativa ssp. japonica
Source: MapMan bin assignment (PLAZA 5.0)

Genes assigned to this bin (2):
- LOC4328103 (syntaxin-52)
- LOC4345157 (syntaxin-52)

Identifier: 22.3.5.1.4.1
Parent bin: Vesicle trafficking > post-Golgi trafficking > target membrane fusion > membrane fusion complexes > Qc-type SNARE components
